Heme A biosynthesis in Domibacillus aminovorans

Class: Porphyrin-containing compound metabolism. Proteins placed by automatic annotation (unreviewed entries).

Sub-pathway: heme A from heme O
Step 1 of 1: heme a synthase (EC 1.17.99.9). Genes: ctaA (AWH49_01630, A0A177L9N0)
  Fe(II)-heme o + 2 A + H2O = Fe(II)-heme a + 2 AH2 [RHEA:63388]
